sucrose biosynthesis I (from photosynthesis)

Organism: Quercus lobata
Source: ValleyoakCyc enzyme list, placed on PMN pathways by enzyme name (computationally predicted pathway/genome database)

Identifier: SUCSYN-PWY
Synonyms: sucrose biosynthesis I (from Calvin cycle intermediates); sucrose biosynthesis I
Pathway class: Sucrose Biosynthesis
Sub-pathways: UDP-α-D-glucose biosynthesis I
Linked pathways: glycerone phosphate -> Calvin-Benson-Bassham cycle; 3-phospho-D-glycerate -> Calvin-Benson-Bassham cycle
Expected taxonomic range: Cyanobacteriota; Viridiplantae
Evidence in the reference record: experimental
References: PMID 21253566, 15012202

Summary (from the reference record of this pathway):
Triose phosphate, the product of photosynthetic carbon fixation, is transported from the chloroplast into the cytoplasm. In the cytoplasm, it is transformed to hexose phosphate by enzymes of the gluconeogenesis pathway. These hexoses are used in sucrose biosynthesis in the cytoplasm. Sucrose is thus the principal product of carbon fixation during photosynthesis. It is the form in which most fixed organic carbon is translocated from photosynthetic tissue to non-photosynthetic organs. Sucrose provides substrates for storage glycosides such as starch and fructans. Storage glycosides including sucrose are mobilized and utilized during seed germination and plant growth. The last step of sucrose biosynthesis involves the enzymatic reaction of either sucrose-6-phosphate phosphorylase, or sucrose synthase. The latter one was speculated not to be the case in vivo. Under most physiological conditions, sucrose synthase is usually assigned a role in sucrose cleavage rather than its synthesis.

Reaction steps:
1. 3-phospho-D-glycerate + ATP <=> 3-phospho-D-glyceroyl phosphate + ADP (EC 2.7.2.3; PHOSGLYPHOS-RXN)
   enzyme: phosphoglycerate kinase, encoded by QL04P083978, QL04P084002, QL11P017693, QL11P017758, QL12P027502
2. H+ + 3-phospho-D-glyceroyl phosphate + NADH <=> D-glyceraldehyde 3-phosphate + phosphate + NAD+ (EC 1.2.1.12; GAPOXNPHOSPHN-RXN)
   enzyme: glyceraldehyde-3-phosphate dehydrogenase, encoded by QL04P090732, QL09P016656, QL02P015244, QL10P004789, QL02P051555, QL02P068153, QL02P072785, QL03P047999, QL03P055023
3. glycerone phosphate + D-glyceraldehyde 3-phosphate <=> β-D-fructofuranose 1,6-bisphosphate (EC 4.1.2.13; F16ALDOLASE-RXN)
   enzyme: fructose-bisphosphate aldolase, encoded by QL01P003117, QL07P040292, QL07P040410, QL08P002528, QL02P005106, QL10P030432, QL11P020910, QL11P046373
4. β-D-fructofuranose 1,6-bisphosphate + H2O => β-D-fructofuranose 6-phosphate + phosphate (EC 3.1.3.11; F16BDEPHOS-RXN; location: periplasm (sensu Gram-negative Bacteria), cytosol)
   enzyme: fructose-1,6-bisphosphatase, encoded by QL07P027564, QL07P027569, QL02P024026, QL11P018817, QL11P018826, QL11P025304, QL03P004186
5. β-D-fructofuranose 6-phosphate <=> α-D-glucose 6-phosphate (EC 5.3.1.9; PGLUCISOM-RXN)
   enzyme: glucose-6-phosphate isomerase, encoded by QL05P059246, QL09P017286, QL02P008438
[UDP-α-D-glucose biosynthesis I]
6. D-glucopyranose 6-phosphate <=> α-D-glucopyranose 1-phosphate (EC 5.4.2.2; PHOSPHOGLUCMUT-RXN)
   enzyme: phosphoglucomutase, encoded by QL08P055739, QL09P015187, QL11P006190, QL03P033645, QL03P033690, QL03P034037
7. α-D-glucopyranose 1-phosphate + UTP + H+ <=> UDP-α-D-glucose + diphosphate (EC 2.7.7.64, 2.7.7.9; GLUC1PURIDYLTRANS-RXN)
   no enzyme is linked to this step in the database
8. UDP-α-D-glucose + β-D-fructofuranose 6-phosphate => sucrose 6F-phosphate + UDP + H+ (EC 2.4.1.14; SUCROSE-PHOSPHATE-SYNTHASE-RXN)
   enzyme: sucrose phosphate synthase, encoded by QL09P001383, QL02P021190, QL02P021201, QL02P090141
   follows step 4
9. sucrose 6F-phosphate + H2O => sucrose + phosphate (EC 3.1.3.24; SUCROSE-PHOSPHATASE-RXN)
   enzyme: sucrose phosphate phosphatase, encoded by QL04P049697, QL04P049703, QL07P026408, QL07P026439

Genes (46): QL04P083978, QL04P084002, QL11P017693, QL11P017758, QL12P027502, QL04P090732, QL09P016656, GAPB, QL10P004789, QL02P051555, QL02P068153, QL02P072785, QL03P047999, QL03P055023, PDE345, QL07P040292, QL07P040410, QL08P002528, QL02P005106, QL10P030432, QL11P020910, QL11P046373, QL07P027564, QL07P027569, QL02P024026, QL11P018817, QL11P018826, QL11P025304, QL03P004186, QL05P059246, PGI1, QL02P008438, QL08P055739, QL09P015187, QL11P006190, QL03P033645, QL03P033690, QL03P034037, ATSPS4F, QL02P021190, QL02P021201, QL02P090141, QL04P049697, QL04P049703, QL07P026408, QL07P026439
